Pathway: Protein export - Shewanella chilikensis
KEGG pathway schk03060
Organism: Shewanella chilikensis (Prokaryotes > Bacteria > other Gammaproteobacteria > Shewanella)
Genes are placed on KEGG's reference pathway by orthology. The organism may not use every step.
Class: Genetic Information Processing > Folding, sorting and degradation

[Genes]
- secY (GII14_01085): preprotein translocase subunit SecY [K03076]
- secE (GII14_21950): preprotein translocase subunit SecE [K03073]
- secG (GII14_05265): preprotein translocase subunit SecG [K03075]
- secD (GII14_05225): protein translocase subunit SecD [K03072]
- secD (GII14_14585): protein translocase subunit SecD [K03072]
- secF (GII14_05230): protein translocase subunit SecF [K03074]
- secF (GII14_14580): protein translocase subunit SecF [K03074]
- yajC (GII14_14590): preprotein translocase subunit YajC [K03210]
- yidC (GII14_22155): membrane protein insertase YidC [K03217]
- secA (GII14_01945): preprotein translocase subunit SecA [K03070; EC 7.4.2.8]
- secB (GII14_00240): protein-export chaperone SecB [K03071]
- GII14_15540: signal recognition particle protein [K03106; EC 3.6.5.4]
- ffs (GII14_14065): signal recognition particle sRNA small type [K01983]
- ftsY (GII14_00830): signal recognition particle-docking protein FtsY [K03110]
- GII14_13445: AAA family ATPase [K01551; EC 7.3.2.7, 7.3.-.-]
- tatA (GII14_19480): Sec-independent protein translocase subunit TatA [K03116]
- tatB (GII14_19485): Sec-independent protein translocase subunit TatB [K03117]
- tatC (GII14_19490): twin-arginine translocase subunit TatC [K03118]
- lepB (GII14_06635): signal peptidase I [K03100; EC 3.4.21.89]
- GII14_08220: signal peptidase II [K03101; EC 3.4.23.36]
- GII14_15905: lipoprotein signal peptidase [K03101; EC 3.4.23.36]
